A KEGG organism pathway
Organism: Anopheles albimanus (Eukaryotes > Animals > Insects > Diptera)
Projected from a reference pathway through KEGG orthologs, so not all of it need apply to this organism.

[Genes]
* Ide (118463844): insulin-degrading enzyme-like isoform X1 [K01408; EC 3.4.24.56]
* Lerp (118460575): cation-independent mannose-6-phosphate receptor-like [K06564]

This pathway is Virion - Herpesvirus - Anopheles albimanus.
KEGG pathway aali03266
Class: Genetic Information Processing > Information processing in viruses
